RNA biosynthesis > transcriptional regulation > AHL transcription factor superfamily > clade-B transcription factor (AHL)
Oryza alta, MapMan bin assignment (PLAZA 5.0)

Identifier: 15.5.8.2
Parent bin: RNA biosynthesis > transcriptional regulation > AHL transcription factor superfamily

Genes assigned to this bin (21):
GWHGAZTO009935, GWHGAZTO010454, GWHGAZTO013685, GWHGAZTO016370, GWHGAZTO021520, GWHGAZTO031169, GWHGAZTO038340, GWHGAZTO046149, GWHGAZTO046472, GWHGAZTO049295, GWHGAZTO052070, GWHGAZTO062173, GWHGAZTO062643, GWHGAZTO065618, GWHGAZTO068099, GWHGAZTO073136, GWHGAZTO080856, GWHGAZTO087096, GWHGAZTO093377, GWHGAZTO095922, GWHGAZTO098501
